N-acetylmuramate degradation in Streptosporangium roseum DSM 43021

Class: Amino-sugar metabolism. Proteins placed by automatic annotation (unreviewed entries).

Member: N-acetylmuramic acid 6-phosphate etherase (EC 4.2.1.126). Genes: murQ (Sros_5694, D2ARA1)
  N-acetyl-D-muramate 6-phosphate + H2O = N-acetyl-D-glucosamine 6-phosphate + (R)-lactate [RHEA:26410]
